MapMan bin: Protein modification > phosphorylation > AGC protein kinase superfamily > protein kinase (MAST)
Species: Tripterygium wilfordii
Database: MapMan bin assignment (PLAZA 5.0)
Identifier: 18.4.6.1
Parent bin: Protein modification > phosphorylation > AGC protein kinase superfamily

Genes assigned to this bin (3):
- TWI15G0123
- TWI39G1054
- TWI81G0602
